Organism: Cryobacterium suzukii. Proteins placed by automatic annotation (unreviewed entries).

Sub-pathway: L-tryptophan from chorismate
Step 1 of 5: anthranilate synthase (EC 4.1.3.27). Genes: trpE (E3T39_02965, A0A4R9AIL8)
  chorismate + L-glutamine = anthranilate + pyruvate + L-glutamate + H(+) [RHEA:21732]
Step 2 of 5: anthranilate phosphoribosyltransferase (EC 2.4.2.18). Genes: trpD (E3T39_13385, A0A4V3ISF3)
  N-(5-phospho-beta-D-ribosyl)anthranilate + diphosphate = 5-phospho-alpha-D-ribose 1-diphosphate + anthranilate [RHEA:11768]
Step 4 of 5: indole-3-glycerol-phosphate synthase (EC 4.1.1.48). Genes: trpC (E3T39_02980, A0A4R9AIU3)
  1-(2-carboxyphenylamino)-1-deoxy-D-ribulose 5-phosphate + H(+) = (1S,2R)-1-C-(indol-3-yl)glycerol 3-phosphate + CO2 + H2O [RHEA:23476]
Step 5 of 5: tryptophan synthase (EC 4.2.1.20). Genes: trpB (E3T39_02985, A0A4R9AJA4), trpA (E3T39_02990, A0A4R9AJA7)
  (1S,2R)-1-C-(indol-3-yl)glycerol 3-phosphate + L-serine = D-glyceraldehyde 3-phosphate + L-tryptophan + H2O [RHEA:10532]

Pathway: L-tryptophan biosynthesis (amino-acid biosynthesis) in Cryobacterium suzukii.
